DTDP-L-rhamnose biosynthesis in Pseudoalteromonas peptidolytica F12-50-A1

Class: Carbohydrate biosynthesis. Proteins placed by automatic annotation (unreviewed entries).

Member: dTDP-4-dehydrorhamnose reductase (EC 1.1.1.133). Genes: rfbD (PPEP_a4375, A0A8I0MY42)
  dTDP-beta-L-rhamnose + NADP(+) = dTDP-4-dehydro-beta-L-rhamnose + NADPH + H(+) [RHEA:21796]
